A KEGG organism pathway
Organism: Lactobacillus delbrueckii subsp. bulgaricus ND02 (Prokaryotes > Bacteria > Bacilli > Lactobacillus)
Genes are placed on KEGG's reference pathway by orthology. The organism may not use every step.

[Interactions and regulation (reference wiring, genes placed by orthology)]
beta-Lactam antibiotics inhibits pbp1A and LDBND_1476 [pbp2A].
beta-Lactam antibiotics indirectly activates oppA group (oppA, LDBND_0233 [oppA], LDBND_0235 [oppA], LDBND_0238 [oppA], LDBND_0318 [oppA], LDBND_0382 [oppA], LDBND_0390 [oppA], LDBND_0719 [oppA], LDBND_0961 [oppA], LDBND_0962 [oppA], LDBND_1004 [oppA], LDBND_1346 [oppA], LDBND_1586 [oppA], LDBND_0240 [oppB], LDBND_0241 [oppC], LDBND_0242 [oppD], LDBND_0243 [oppF]).
oppA group indirectly activates LDBND_1552 [nagZ].

[Genes]
LDBND_1552: Glycoside hydrolase family protein [K01207; EC 3.2.1.52]
LDBND_0233: ABC-type oligopeptide transport system, periplasmic component [K15580]
LDBND_0235: ABC-type oligopeptide transport system, periplasmic component [K15580]
LDBND_0238: ABC-type oligopeptide transport system, periplasmic component [K15580]
LDBND_0318: ABC-type oligopeptide transport system, periplasmic component [K15580]
LDBND_0382: ABC-type oligopeptide transport system, periplasmic component [K15580]
LDBND_0390: Oligopeptide ABC superfamily ATP binding cassette transporter, binding protein [K15580]
LDBND_0719: ABC-type oligopeptide transport system, periplasmic component [K15580]
oppA (LDBND_0840): Lipoprotein, peptide binding protein OppA-like protein [K15580]
LDBND_0961: ABC-type oligopeptide transport system, periplasmic component [K15580]
LDBND_0962: ABC-type oligopeptide transport system, periplasmic component [K15580]
LDBND_1004: Peptide binding protein [K15580]
LDBND_1346: Lipoprotein, peptide binding protein OppA-like protein [K15580]
LDBND_1586: ABC-type oligopeptide transport system, periplasmic component [K15580]
LDBND_0240: Oligopeptide ABC transporter, permease protein [K15581]
LDBND_0241: ABC-type dipeptide/oligopeptide/nickel transport system, permease component [K15582]
LDBND_0242: ABC-type dipeptide/oligopeptide/nickel transport system, ATPase component [K15583]
LDBND_0243: ABC-type oligopeptide transport system, ATPase component [K10823]
pbp1A (LDBND_0906): Membrane carboxypeptidase (Penicillin-binding protein) [K05366; EC 2.4.99.28, 3.4.16.4]
LDBND_1476: Membrane carboxypeptidase (Penicillin-binding protein) [K12555; EC 2.4.99.28, 3.4.16.4]

This pathway is beta-Lactam resistance - Lactobacillus delbrueckii subsp. bulgaricus ND02.
KEGG pathway lde01501
Class: Human Diseases > Drug resistance: antimicrobial

The beta-lactam antibiotics are the most widely used group of antibiotics, which exert their effect by interfering with the structural crosslinking of peptidoglycans in bacterial cell walls. Over the past decades, a rapid increase in the number of beta-lactam-resistant clinical isolates is observed. Bacterial resistance to beta-lactam antibiotics can be achieved by any of the following strategies: producing inactivating enzymes called beta-lactamases, altering the beta-lactam targets of penicillin-binding proteins (PBPs), reducing transport of beta-lactams into the periplasmic space via changes in porins, and using the mechanisms for exclusion of beta-lactams by way of efflux pumps. Resistance may result from intrinsic properties of organisms, through gene mutations, and through plasmid- and transposon-specified genes.
